Calvin cycle in Mikania micrantha

Class: Carbohydrate biosynthesis. Proteins placed by automatic annotation (unreviewed entries).

Member: phosphoribulokinase (EC 2.7.1.19). Genes: E3N88_44582 (A0A5N6LC74), E3N88_25152 (A0A5N6N408), E3N88_26036 (A0A5N6N6Y3), E3N88_08419 (A0A5N6PIE7), E3N88_08461 (A0A5N6PJD2)
  D-ribulose 5-phosphate + ATP = D-ribulose 1,5-bisphosphate + ADP + H(+) [RHEA:19365]
